Organism: Cimex lectularius. Proteins placed by automatic annotation (unreviewed entries).

Other members. Genes: LOC106672582 (A0A8I6S9T5)

Pathway: polypeptide chain elongation (protein biosynthesis) in Cimex lectularius.
